One subsystem of phaeogem Pylaiella littoralis, a genome-scale metabolic model of Pylaiella littoralis: 7 reactions and 2 genes.

- L-tyrosine + dioxygen -> dopaquinone + H2O in the cytosol. L-Tyrosine,L-dopa:oxygen oxidoreductase, encoded by (P_littoralis_Contig619_35_3) or (P_littoralis_Contig37_60_1).
- dopaquinone + L-cysteine -> 5-S-cysteinyldopa in the cytosol. R08848, no gene assigned.
- 5-S-cysteinyldopa + dopaquinone -> 5-S-cysteinyldopaquinone + L-dopa in the cytosol. RXN-18895, no gene assigned.
- 5-S-cysteinyldopaquinone -> 7-[(2S)-2-amino-2-carboxylatoethyl]-5-hydroxy-2H-1,4-benzothiazine-3-carboxylate + H2O + H+ in the cytosol. RXN-18896, no gene assigned.
- 2-S-cysteinyldopa + dopaquinone -> 2-S-cysteinyldopaquinone + L-dopa in the cytosol. RXN-18894, no gene assigned.
- 2-S-cysteinyldopaquinone -> 8-[(2S)-2-amino-2-carboxylatoethyl]-5-hydroxy-2H-1,4-benzothiazine-3-carboxylate + H2O + H+ in the cytosol. RXN-18897, no gene assigned.
- dopaquinone + L-cysteine -> 2-S-cysteinyldopa in the cytosol. RXN-18899, no gene assigned.

Genes: P_littoralis_Contig619_35_3, P_littoralis_Contig37_60_1

Subsystem: pheomelanin biosynthesis